Organism: Aspergillus saccharolyticus JOP 1030-1. Proteins placed by automatic annotation (unreviewed entries).

Other members. Genes: BP01DRAFT_302664 (A0A318Z631)

Pathway: S-adenosylmethioninamine biosynthesis (amine and polyamine biosynthesis) in Aspergillus saccharolyticus JOP 1030-1.
